Pathway: Arginine biosynthesis - Agreia sp. COWG
KEGG pathway agx00220
Organism: Agreia sp. COWG (Prokaryotes > Bacteria > Actinomycetota > Agreia)
Projected from a reference pathway through KEGG orthologs, so not all of it need apply to this organism.
Class: Metabolism > Amino acid metabolism

[Ornithine-ammonia cycle (module M00978, complete in this genome)]
1. Ammonia => L-Glutamine. ATP + L-Glutamate + Ammonia <=> ADP + Orthophosphate + L-Glutamine (R00253, EC 6.3.1.2). Catalysed by glutamine synthetase: AGREI_0888, glnA (AGREI_1658), glnA (AGREI_1661).
2. L-Glutamine => Carbamoyl phosphate. 2 ATP + L-Glutamine + HCO3- + H2O <=> 2 ADP + Orthophosphate + L-Glutamate + Carbamoyl phosphate (R00575, EC 6.3.5.5). Catalysed by carbamoyl-phosphate synthase large subunit: pyrAB (AGREI_1577); carbamoyl-phosphate synthase small subunit: pyrAA (AGREI_1578).
3. Carbamoyl phosphate => L-Citrulline. Carbamoyl phosphate + L-Ornithine <=> Orthophosphate + L-Citrulline (R01398, EC 2.1.3.3). Catalysed by ornithine carbamoyltransferase: argF (AGREI_1338), AGREI_3179.
4. L-Citrulline => N-(L-Arginino)succinate. ATP + L-Citrulline + L-Aspartate <=> AMP + Diphosphate + N-(L-Arginino)succinate (R01954, EC 6.3.4.5). Catalysed by argininosuccinate synthase: argG (AGREI_2142).
5. N-(L-Arginino)succinate => L-Arginine. N-(L-Arginino)succinate <=> Fumarate + L-Arginine (R01086, EC 4.3.2.1). Catalysed by argininosuccinate lyase: argH (AGREI_1339).
6. L-Arginine => CO2 + Ammonia. L-Arginine + 2 H2O <=> L-Ornithine + CO2 + 2 Ammonia (R13308, EC 3.5.3.27). Catalysed by arginine dihydrolase: AGREI_0222.

[Ornithine biosynthesis, glutamate => ornithine (module M00028, complete in this genome)]
1. L-Glutamate => N-Acetyl-L-glutamate. Acetyl-CoA + L-Glutamate <=> CoA + N-Acetyl-L-glutamate (R00259, EC 2.3.1.1). Catalysed by amino-acid N-acetyltransferase: argA (AGREI_2616); glutamate N-acetyltransferase / amino-acid N-acetyltransferase: argJ (AGREI_1335).
2. N-Acetyl-L-glutamate => N-Acetyl-L-glutamate 5-phosphate. ATP + N-Acetyl-L-glutamate <=> ADP + N-Acetyl-L-glutamate 5-phosphate (R02649, EC 2.7.2.8). Catalysed by acetylglutamate kinase: argB (AGREI_1336).
3. N-Acetyl-L-glutamate 5-phosphate => N-Acetyl-L-glutamate 5-semialdehyde. N-Acetyl-L-glutamate 5-semialdehyde + Orthophosphate + NADP+ <=> N-Acetyl-L-glutamate 5-phosphate + NADPH + H+ (R03443, EC 1.2.1.38). Catalysed by N-acetyl-gamma-glutamyl-phosphate reductase: argC (AGREI_1334).
4. N-Acetyl-L-glutamate 5-semialdehyde => N-Acetylornithine. N-Acetylornithine + 2-Oxoglutarate <=> N-Acetyl-L-glutamate 5-semialdehyde + L-Glutamate (R02283, EC 2.6.1.11). Catalysed by acetylornithine/N-succinyldiaminopimelate aminotransferase: argD (AGREI_1337).
5. N-Acetylornithine <=> L-Ornithine. N-Acetylornithine + L-Glutamate <=> L-Ornithine + N-Acetyl-L-glutamate (R02282, EC 2.3.1.35). Catalysed by glutamate N-acetyltransferase / amino-acid N-acetyltransferase: argJ.

[Further reactions]
* L-Arginine => L-Ornithine + Urea. L-Arginine + H2O <=> L-Ornithine + Urea (R00551, EC 3.5.3.1). Catalysed by arginase: AGREI_1880.
* L-Glutamine => Ammonia. L-Glutamine + H2O <=> L-Glutamate + Ammonia (R00256, EC 3.5.1.2, 6.3.5.5). Catalysed by carbamoyl-phosphate synthase large subunit: pyrAB; carbamoyl-phosphate synthase small subunit: pyrAA; phosphoribosylformylglycinamidine synthase subunit PurQ / glutaminase: purQ (AGREI_2717).
* 2-Oxoglutarate => L-Glutamate. L-Aspartate + 2-Oxoglutarate <=> Oxaloacetate + L-Glutamate (R00355, EC 2.6.1.1). Catalysed by aspartate aminotransferase: aspC (AGREI_0574).

[Modules complete in this genome]
* Ornithine biosynthesis, glutamate => ornithine (M00028)
* Arginine biosynthesis, ornithine => arginine (M00844)
* Ornithine-ammonia cycle (M00978)
